Organism: Glonium stellatum. Proteins placed by automatic annotation (unreviewed entries).

Member: thymidylate synthase (EC 2.1.1.45). Genes: AOQ84DRAFT_96679 (A0A8E2FB75)
  dUMP + (6R)-5,10-methylene-5,6,7,8-tetrahydrofolate = 7,8-dihydrofolate + dTMP [RHEA:12104]

Pathway: dTTP biosynthesis (pyrimidine metabolism) in Glonium stellatum.
